Tetrahydrofolylpolyglutamate biosynthesis in Fonsecaea multimorphosa CBS 102226

Class: Cofactor biosynthesis. Proteins placed by automatic annotation (unreviewed entries).

Member: tetrahydrofolate synthase (EC 6.3.2.17). Genes: Z520_07828 (A0A0D2JSW7), Z520_08343 (A0A0D2KHD4)
  (6S)-5,6,7,8-tetrahydrofolyl-(gamma-L-Glu)(n) + L-glutamate + ATP = (6S)-5,6,7,8-tetrahydrofolyl-(gamma-L-Glu)(n+1) + ADP + phosphate + H(+) [RHEA:10580]
Other members. Genes: Z520_09852 (A0A0D2IBE9)
